Glycine, serine and threonine metabolism - Polynucleobacter yangtzensis
KEGG pathway pyt00260
Organism: Polynucleobacter yangtzensis (Prokaryotes > Bacteria > Betaproteobacteria > Polynucleobacter)
Genes are placed on KEGG's reference pathway by orthology. The organism may not use every step.
Class: Metabolism > Amino acid metabolism

Serine is derived from 3-phospho-D-glycerate, an intermediate of glycolysis, and glycine is derived from serine. Threonine is an essential amino acid, which animals cannot synthesize. In bacteria and plants, threonine is derived from aspartate.

Threonine biosynthesis, aspartate => homoserine => threonine (module M00018, complete in this genome):
(1) L-Aspartate => 4-Phospho-L-aspartate. ATP + L-Aspartate <=> ADP + 4-Phospho-L-aspartate (R00480, EC 2.7.2.4). Catalysed by aspartate kinase: ask (PKF023_08920).
(2) 4-Phospho-L-aspartate => L-Aspartate 4-semialdehyde. L-Aspartate 4-semialdehyde + Orthophosphate + NADP+ <=> 4-Phospho-L-aspartate + NADPH + H+ (R02291, EC 1.2.1.11). Catalysed by aspartate-semialdehyde dehydrogenase: asd (PKF023_08060).
(3) L-Aspartate 4-semialdehyde <=> L-Homoserine. L-Homoserine + NAD+ <=> L-Aspartate 4-semialdehyde + NADH + H+ (R01773, EC 1.1.1.3). Catalysed by homoserine dehydrogenase: hom (PKF023_04860). Alternatively: L-Homoserine + NADP+ <=> L-Aspartate 4-semialdehyde + NADPH + H+ (R01775, EC 1.1.1.3). Catalysed by homoserine dehydrogenase: hom.
(4) L-Homoserine => O-Phospho-L-homoserine. ATP + L-Homoserine <=> ADP + O-Phospho-L-homoserine (R01771, EC 2.7.1.39). Catalysed by homoserine kinase type II: thrB (PKF023_15630).
(5) O-Phospho-L-homoserine => L-Threonine. O-Phospho-L-homoserine + H2O <=> L-Threonine + Orthophosphate (R01466, EC 4.2.3.1). Catalysed by threonine synthase: thrC (PKF023_04870).

Serine biosynthesis, glycerate-3P => serine (module M00020, partly present):
(1) 3-Phospho-D-glycerate <=> 3-Phosphonooxypyruvate. Reaction R01513. No gene is listed for this step.
(2) 3-Phosphonooxypyruvate <=> O-Phospho-L-serine. O-Phospho-L-serine + 2-Oxoglutarate <=> 3-Phosphonooxypyruvate + L-Glutamate (R04173, EC 2.6.1.52). Catalysed by phosphoserine aminotransferase: serC-1 (PKF023_14420).
(3) O-Phospho-L-serine => L-Serine. O-Phospho-L-serine + H2O <=> L-Serine + Orthophosphate (R00582, EC 3.1.3.3). Catalysed by phosphoserine phosphatase: PKF023_09620.

Further reactions:
* Glycine <=> L-Serine. 5,10-Methylenetetrahydrofolate + Glycine + H2O <=> Tetrahydrofolate + L-Serine (R00945, EC 2.1.2.1). Catalysed by glycine hydroxymethyltransferase: glyA1 (PKF023_02910).
* L-Serine => Pyruvate. L-Serine <=> Pyruvate + Ammonia (R00220, EC 4.3.1.19). Catalysed by threonine dehydratase: ilvA (PKF023_17540).
* Dihydrolipoylprotein => Lipoylprotein. Dihydrolipoylprotein + NAD+ <=> Lipoylprotein + NADH + H+ (R03815, EC 1.8.1.4). Catalysed by dihydrolipoyl dehydrogenase: lpd (PKF023_07740), odhL (PKF023_08720).
* Glycine <=> Glyoxylate. Glycine + 2-Oxoglutarate <=> Glyoxylate + L-Glutamate (R00372, EC 2.6.1.44). Catalysed by alanine-glyoxylate transaminase / serine-glyoxylate transaminase / serine-pyruvate transaminase: PKF023_13180.
* L-Threonine => 2-Oxobutanoate. L-Threonine <=> 2-Oxobutanoate + Ammonia (R00996, EC 4.3.1.19). Catalysed by threonine dehydratase: ilvA.
* L-Serine <=> Hydroxypyruvate. L-Serine + Pyruvate <=> Hydroxypyruvate + L-Alanine (R00585, EC 2.6.1.51). Catalysed by alanine-glyoxylate transaminase / serine-glyoxylate transaminase / serine-pyruvate transaminase: PKF023_13180.
* L-Serine <=> Glycine. L-Serine + Glyoxylate <=> Hydroxypyruvate + Glycine (R00588, EC 2.6.1.45). Catalysed by alanine-glyoxylate transaminase / serine-glyoxylate transaminase / serine-pyruvate transaminase: PKF023_13180.
* L-Serine => Phosphatidylserine. CDP-diacylglycerol + L-Serine <=> CMP + Phosphatidylserine (R01800, EC 2.7.8.8). Catalysed by CDP-diacylglycerol---serine O-phosphatidyltransferase: pssA (PKF023_10590).
* L-Serine => L-Tryptophan. L-Serine + Indoleglycerol phosphate <=> L-Tryptophan + D-Glyceraldehyde 3-phosphate + H2O (R02722, EC 4.2.1.20). Catalysed by tryptophan synthase alpha chain: trpA (PKF023_08110); tryptophan synthase beta chain: trpB (PKF023_08100).
* D-Glycerate <=> Hydroxypyruvate. D-Glycerate + NAD+ <=> Hydroxypyruvate + NADH + H+ (R01388, EC 1.1.1.81). Catalysed by glyoxylate/hydroxypyruvate/2-ketogluconate reductase: PKF023_04320.
* D-Glycerate <=> Hydroxypyruvate. D-Glycerate + NADP+ <=> Hydroxypyruvate + NADPH + H+ (R01392, EC 1.1.1.79, 1.1.1.81). Catalysed by glyoxylate/hydroxypyruvate/2-ketogluconate reductase: PKF023_04320.
* D-Glycerate => 2-Phospho-D-glycerate. D-Glycerate + ATP <=> 2-Phospho-D-glycerate + ADP (R08572, EC 2.7.1.165). Catalysed by glycerate 2-kinase: PKF023_17430.
* 2-Phospho-D-glycerate <=> 3-Phospho-D-glycerate (R01518, EC 5.4.2.11). Catalysed by 2,3-bisphosphoglycerate-dependent phosphoglycerate mutase: gpmA (PKF023_18020); 2,3-bisphosphoglycerate-dependent phosphoglycerate mutase: gpmB (PKF023_18950).

Other genes on the map:
* gcvH2 (PKF023_00270): glycine cleavage system H protein 2 [K02437]

Modules complete in this genome:
* Threonine biosynthesis, aspartate => homoserine => threonine (M00018)
